Fatty acid biosynthesis in Strix nigrolineata

Class: Lipid metabolism. Proteins placed by automatic annotation (unreviewed entries).

Member: 3-hydroxyacyl-[acyl-carrier-protein] dehydratase (EC 4.2.1.59); 3-oxoacyl-[acyl-carrier-protein] reductase (EC 1.1.1.100); beta-ketoacyl-[acyl-carrier-protein] synthase I (EC 2.3.1.41); [acyl-carrier-protein] S-malonyltransferase (EC 2.3.1.39); enoyl-[acyl-carrier-protein] reductase (NADPH, Re-specific) (EC 1.3.1.39); enoyl-[acyl-carrier-protein] reductase (EC 1.3.1.104); oleoyl-[acyl-carrier-protein] hydrolase (EC 3.1.2.14); [acyl-carrier-protein] S-acetyltransferase (EC 2.3.1.38). Genes: Fasn (CICNIG_R14703, A0A7K8VDF9)
  a (3R)-hydroxyacyl-[ACP] = a (2E)-enoyl-[ACP] + H2O [RHEA:13097]
  (3R)-hydroxydecanoyl-[ACP] = (2E)-decenoyl-[ACP] + H2O [RHEA:41860]
  a (3R)-hydroxyacyl-[ACP] + NADP(+) = a 3-oxoacyl-[ACP] + NADPH + H(+) [RHEA:17397]
  a fatty acyl-[ACP] + malonyl-[ACP] + H(+) = a 3-oxoacyl-[ACP] + holo-[ACP] + CO2 [RHEA:22836]
  holo-[ACP] + malonyl-CoA = malonyl-[ACP] + CoA [RHEA:41792]
  octanoyl-[ACP] + malonyl-[ACP] + H(+) = 3-oxodecanoyl-[ACP] + holo-[ACP] + CO2 [RHEA:41852]
  tetradecanoyl-[ACP] + malonyl-[ACP] + H(+) = 3-oxohexadecanoyl-[ACP] + holo-[ACP] + CO2 [RHEA:41900]
  dodecanoyl-[ACP] + malonyl-[ACP] + H(+) = 3-oxotetradecanoyl-[ACP] + holo-[ACP] + CO2 [RHEA:41884]
  hexanoyl-[ACP] + malonyl-[ACP] + H(+) = 3-oxooctanoyl-[ACP] + holo-[ACP] + CO2 [RHEA:41836]
  decanoyl-[ACP] + malonyl-[ACP] + H(+) = 3-oxododecanoyl-[ACP] + holo-[ACP] + CO2 [RHEA:41868]
  butanoyl-[ACP] + malonyl-[ACP] + H(+) = 3-oxohexanoyl-[ACP] + holo-[ACP] + CO2 [RHEA:41820]
  a 2,3-saturated acyl-[ACP] + NADP(+) = a (2E)-enoyl-[ACP] + NADPH + H(+) [RHEA:22564]
  (3R)-hydroxyhexadecanoyl-[ACP] = (2E)-hexadecenoyl-[ACP] + H2O [RHEA:41908]
  3-oxobutanoyl-[ACP] + NADPH + H(+) = (3R)-hydroxybutanoyl-[ACP] + NADP(+) [RHEA:41804]
  (2E)-butenoyl-[ACP] + NADPH + H(+) = butanoyl-[ACP] + NADP(+) [RHEA:41812]
  (3R)-hydroxyhexanoyl-[ACP] = (2E)-hexenoyl-[ACP] + H2O [RHEA:41828]
  3-oxodecanoyl-[ACP] + NADPH + H(+) = (3R)-hydroxydecanoyl-[ACP] + NADP(+) [RHEA:41856]
  3-oxohexadecanoyl-[ACP] + NADPH + H(+) = (3R)-hydroxyhexadecanoyl-[ACP] + NADP(+) [RHEA:41904]
  (3R)-hydroxybutanoyl-[ACP] = (2E)-butenoyl-[ACP] + H2O [RHEA:41808]
  (3R)-hydroxydodecanoyl-[ACP] = (2E)-dodecenoyl-[ACP] + H2O [RHEA:41876]
  (3R)-hydroxyoctanoyl-[ACP] = (2E)-octenoyl-[ACP] + H2O [RHEA:41844]
  (3R)-hydroxytetradecanoyl-[ACP] = (2E)-tetradecenoyl-[ACP] + H2O [RHEA:41892]
  3-oxohexanoyl-[ACP] + NADPH + H(+) = (3R)-hydroxyhexanoyl-[ACP] + NADP(+) [RHEA:41824]
  hexadecanoyl-[ACP] + malonyl-[ACP] + H(+) = 3-oxooctadecanoyl-[ACP] + holo-[ACP] + CO2 [RHEA:41916]
  3-oxooctanoyl-[ACP] + NADPH + H(+) = (3R)-hydroxyoctanoyl-[ACP] + NADP(+) [RHEA:41840]
  (2E)-octenoyl-[ACP] + NADPH + H(+) = octanoyl-[ACP] + NADP(+) [RHEA:41848]
  (3R)-hydroxyoctadecanoyl-[ACP] = (2E)-octadecenoyl-[ACP] + H2O [RHEA:41924]
  (2E)-octadecenoyl-[ACP] + NADPH + H(+) = octadecanoyl-[ACP] + NADP(+) [RHEA:41928]
  3-oxododecanoyl-[ACP] + NADPH + H(+) = (3R)-hydroxydodecanoyl-[ACP] + NADP(+) [RHEA:41872]
  (2E)-tetradecenoyl-[ACP] + NADPH + H(+) = tetradecanoyl-[ACP] + NADP(+) [RHEA:41896]
  hexadecanoyl-[ACP] + H2O = hexadecanoate + holo-[ACP] + H(+) [RHEA:41932]
  acetyl-[ACP] + malonyl-[ACP] + H(+) = 3-oxobutanoyl-[ACP] + holo-[ACP] + CO2 [RHEA:41800]
  3-oxotetradecanoyl-[ACP] + NADPH + H(+) = (3R)-hydroxytetradecanoyl-[ACP] + NADP(+) [RHEA:41888]
  3-oxooctadecanoyl-[ACP] + NADPH + H(+) = (3R)-hydroxyoctadecanoyl-[ACP] + NADP(+) [RHEA:41920]
  tetradecanoyl-[ACP] + H2O = tetradecanoate + holo-[ACP] + H(+) [RHEA:30123]
  (2E)-decenoyl-[ACP] + NADPH + H(+) = decanoyl-[ACP] + NADP(+) [RHEA:41864]
  (2E)-dodecenoyl-[ACP] + NADPH + H(+) = dodecanoyl-[ACP] + NADP(+) [RHEA:41880]
  (2E)-hexenoyl-[ACP] + NADPH + H(+) = hexanoyl-[ACP] + NADP(+) [RHEA:41832]
  (2E)-hexadecenoyl-[ACP] + NADPH + H(+) = hexadecanoyl-[ACP] + NADP(+) [RHEA:41912]
  holo-[ACP] + acetyl-CoA = acetyl-[ACP] + CoA [RHEA:41788]
Member: [acyl-carrier-protein] S-malonyltransferase (EC 2.3.1.39). Genes: Mcat (CICNIG_R03453, A0A7K8UXZ3), Easb (CICNIG_R11584, A0A7K8VXB8)
  holo-[ACP] + malonyl-CoA = malonyl-[ACP] + CoA [RHEA:41792]
Member: very-long-chain (3R)-3-hydroxyacyl-CoA dehydratase (EC 4.2.1.134). Genes: Hacd1 (CICNIG_R04268, A0A7K8UYR7), Hacd4 (CICNIG_R01223, A0A7K8V1N4), Hacd3 (CICNIG_R00140, A0A7K8V316), Hacd2 (CICNIG_R13959, A0A7K8VF26)
  a very-long-chain (3R)-3-hydroxyacyl-CoA = a very-long-chain (2E)-enoyl-CoA + H2O [RHEA:45812]
  (3R)-hydroxyhexadecanoyl-CoA = (2E)-hexadecenoyl-CoA + H2O [RHEA:39159]
